UDP-N-acetyl-alpha-D-glucosamine biosynthesis in Methanosarcina vacuolata Z-761

Class: Nucleotide-sugar biosynthesis. Proteins placed by automatic annotation (unreviewed entries).

Sub-pathway: UDP-N-acetyl-alpha-D-glucosamine from N-acetyl-alpha-D-glucosamine 1-phosphate
Step 1 of 1: UDP-N-acetylglucosamine diphosphorylase (EC 2.7.7.23); glucosamine-1-phosphate N-acetyltransferase (EC 2.3.1.157). Genes: MSVAZ_1931 (A0A0E3Q605)
  N-acetyl-alpha-D-glucosamine 1-phosphate + UTP + H(+) = UDP-N-acetyl-alpha-D-glucosamine + diphosphate [RHEA:13509]
  alpha-D-glucosamine 1-phosphate + acetyl-CoA = N-acetyl-alpha-D-glucosamine 1-phosphate + CoA + H(+) [RHEA:13725]

Not placed at a step:
Other members. Genes: MSVAZ_1928 (A0A0E3Q675)
